# Phenylalanine, tyrosine and tryptophan biosynthesis - Rossellomorea aquimaris
KEGG pathway raz00400
Organism: Rossellomorea aquimaris (Prokaryotes > Bacteria > Bacilli > Rossellomorea)
Genes are placed on KEGG's reference pathway by orthology. The organism may not use every step.
Class: Metabolism > Amino acid metabolism

Shikimate pathway, phosphoenolpyruvate + erythrose-4P => chorismate (module M00022, complete in this genome)
1) Phosphoenolpyruvate + D-Erythrose 4-phosphate => 2-Dehydro-3-deoxy-D-arabino-heptonate 7-phosphate. Phosphoenolpyruvate + D-Erythrose 4-phosphate + H2O <=> 2-Dehydro-3-deoxy-D-arabino-heptonate 7-phosphate + Orthophosphate (R01826, EC 2.5.1.54). Catalysed by 3-deoxy-7-phosphoheptulonate synthase / chorismate mutase: U9J35_17825.
2) 2-Dehydro-3-deoxy-D-arabino-heptonate 7-phosphate => 3-Dehydroquinate. 2-Dehydro-3-deoxy-D-arabino-heptonate 7-phosphate <=> 3-Dehydroquinate + Orthophosphate (R03083, EC 4.2.3.4). Catalysed by 3-dehydroquinate synthase: aroB (U9J35_14200).
3) 3-Dehydroquinate <=> 3-Dehydroshikimate. 3-Dehydroquinate <=> 3-Dehydroshikimate + H2O (R03084, EC 4.2.1.10). Catalysed by 3-dehydroquinate dehydratase II: aroQ (U9J35_15040).
4) 3-Dehydroshikimate <=> Shikimate. Shikimate + NADP+ <=> 3-Dehydroshikimate + NADPH + H+ (R02413, EC 1.1.1.25). Catalysed by shikimate dehydrogenase: aroE (U9J35_15680).
5) Shikimate => Shikimate 3-phosphate. ATP + Shikimate <=> ADP + Shikimate 3-phosphate (R02412, EC 2.7.1.71). Catalysed by shikimate kinase: U9J35_15110.
6) Shikimate 3-phosphate <=> 5-O-(1-Carboxyvinyl)-3-phosphoshikimate. Phosphoenolpyruvate + Shikimate 3-phosphate <=> Orthophosphate + 5-O-(1-Carboxyvinyl)-3-phosphoshikimate (R03460, EC 2.5.1.19). Catalysed by 3-phosphoshikimate 1-carboxyvinyltransferase: aroA (U9J35_14180).
7) 5-O-(1-Carboxyvinyl)-3-phosphoshikimate => Chorismate. 5-O-(1-Carboxyvinyl)-3-phosphoshikimate <=> Chorismate + Orthophosphate (R01714, EC 4.2.3.5). Catalysed by chorismate synthase: aroC (U9J35_14205).

Tryptophan biosynthesis, chorismate => tryptophan (module M00023, complete in this genome)
1) Chorismate => Anthranilate. Chorismate + Ammonia <=> Anthranilate + Pyruvate + H2O (R00985, EC 4.1.3.27). Catalysed by anthranilate synthase component I: trpE (U9J35_13300); anthranilate synthase component II: U9J35_13295. Alternatively: Chorismate + L-Glutamine <=> Anthranilate + Pyruvate + L-Glutamate (R00986, EC 4.1.3.27). Catalysed by anthranilate synthase component I: trpE; anthranilate synthase component II: U9J35_13295.
2) Anthranilate <=> N-(5-Phospho-D-ribosyl)anthranilate. N-(5-Phospho-D-ribosyl)anthranilate + Diphosphate <=> Anthranilate + 5-Phospho-alpha-D-ribose 1-diphosphate (R01073, EC 2.4.2.18). Catalysed by anthranilate phosphoribosyltransferase: trpD (U9J35_13290).
3) N-(5-Phospho-D-ribosyl)anthranilate <=> 1-(2-Carboxyphenylamino)-1-deoxy-D-ribulose 5-phosphate (R03509, EC 5.3.1.24). Catalysed by phosphoribosylanthranilate isomerase: U9J35_13280.
4) 1-(2-Carboxyphenylamino)-1-deoxy-D-ribulose 5-phosphate <=> Indoleglycerol phosphate. 1-(2-Carboxyphenylamino)-1-deoxy-D-ribulose 5-phosphate <=> Indoleglycerol phosphate + CO2 + H2O (R03508, EC 4.1.1.48). Catalysed by indole-3-glycerol phosphate synthase: trpC (U9J35_13285).
5) Indoleglycerol phosphate <=> L-Tryptophan. L-Serine + Indoleglycerol phosphate <=> L-Tryptophan + D-Glyceraldehyde 3-phosphate + H2O (R02722, EC 4.2.1.20). Catalysed by tryptophan synthase alpha chain: trpA (U9J35_13270); tryptophan synthase beta chain: trpB (U9J35_13275).

Phenylalanine biosynthesis, chorismate => phenylpyruvate => phenylalanine (module M00024, partly present)
1) Chorismate <=> Prephenate (R01715, EC 5.4.99.5). Catalysed by chorismate mutase: aroH (U9J35_14195); chorismate mutase: U9J35_16075; 3-deoxy-7-phosphoheptulonate synthase / chorismate mutase: U9J35_17825.
2) Prephenate => Phenylpyruvate. Prephenate <=> Phenylpyruvate + H2O + CO2 (R01373, EC 4.2.1.51). Catalysed by prephenate dehydratase: pheA (U9J35_16070).
3) Phenylpyruvate <=> L-Phenylalanine. L-Phenylalanine + 2-Oxoglutarate <=> Phenylpyruvate + L-Glutamate (R00694, EC 2.6.1.1, 2.6.1.9). Catalysed by aspartate aminotransferase: U9J35_14050; histidinol-phosphate aminotransferase: hisC (U9J35_02365), hisC (U9J35_14190).

Tyrosine biosynthesis, chorismate => HPP => tyrosine (module M00025, partly present)
1) Chorismate <=> Prephenate. Reaction R01715 (aroH, U9J35_16075, U9J35_17825), as in step 1 of module M00024.
2) Prephenate <=> 3-(4-Hydroxyphenyl)pyruvate. Prephenate + NAD+ <=> 3-(4-Hydroxyphenyl)pyruvate + CO2 + NADH + H+ (R01728, EC 1.3.1.12). Catalysed by prephenate dehydrogenase: U9J35_14185.
3) 3-(4-Hydroxyphenyl)pyruvate <=> L-Tyrosine. L-Tyrosine + 2-Oxoglutarate <=> 3-(4-Hydroxyphenyl)pyruvate + L-Glutamate (R00734, EC 2.6.1.1, 2.6.1.9). Catalysed by aspartate aminotransferase: U9J35_14050; histidinol-phosphate aminotransferase: hisC.

Further reactions
  L-Arogenate => L-Phenylalanine. L-Arogenate <=> L-Phenylalanine + H2O + CO2 (R00691, EC 4.2.1.51). Catalysed by prephenate dehydratase: pheA.
  Indoleglycerol phosphate <=> Indole. Indoleglycerol phosphate <=> Indole + D-Glyceraldehyde 3-phosphate (R02340, EC 4.2.1.20). Catalysed by tryptophan synthase alpha chain: trpA; tryptophan synthase beta chain: trpB.
  Indole => L-Tryptophan. L-Serine + Indole <=> L-Tryptophan + H2O (R00674, EC 4.2.1.20). Catalysed by tryptophan synthase alpha chain: trpA; tryptophan synthase beta chain: trpB.
  L-Phenylalanine <=> Phenylpyruvate. L-Phenylalanine + H2O + NAD+ <=> Phenylpyruvate + Ammonia + NADH + H+ (R00688, EC 1.4.1.20). Catalysed by phenylalanine dehydrogenase: U9J35_02335.
  L-Phenylalanine => Phenylpyruvate. L-Phenylalanine + H2O + Oxygen <=> Phenylpyruvate + Ammonia + Hydrogen peroxide (R00689, EC 1.4.3.2). Catalysed by L-amino-acid oxidase: U9J35_06075.
  L-Phenylalanine => L-Tyrosine. Tetrahydrobiopterin + L-Phenylalanine + Oxygen <=> Dihydrobiopterin + L-Tyrosine + H2O (R01795, EC 1.14.16.1). Catalysed by phenylalanine-4-hydroxylase: U9J35_10900.
  L-Tyrosine => 3-(4-Hydroxyphenyl)pyruvate. L-Tyrosine + H2O + Oxygen <=> 3-(4-Hydroxyphenyl)pyruvate + Ammonia + Hydrogen peroxide (R00729, EC 1.4.3.2). Catalysed by L-amino-acid oxidase: U9J35_06075.
  3-(4-Hydroxyphenyl)pyruvate <=> L-Tyrosine. L-Tyrosine + H2O + NAD+ <=> 3-(4-Hydroxyphenyl)pyruvate + Ammonia + NADH + H+ (R09830, EC 1.4.1.20). Catalysed by phenylalanine dehydrogenase: U9J35_02335.

Modules complete in this genome
  Shikimate pathway, phosphoenolpyruvate + erythrose-4P => chorismate (M00022)
  Tryptophan biosynthesis, chorismate => tryptophan (M00023)
